MapMan bin: Photosynthesis > calvin cycle > ribulose-1,5-bisphosphat carboxylase/oxygenase (RuBisCo) activity > RuBisCo assembly
Species: Capsicum annuum
Database: MapMan bin assignment (PLAZA 5.0)
Identifier: 1.2.1.2
Parent bin: Photosynthesis > calvin cycle > ribulose-1,5-bisphosphat carboxylase/oxygenase (RuBisCo) activity
Child terms with annotated genes: Photosynthesis > calvin cycle > ribulose-1,5-bisphosphat carboxylase/oxygenase (RuBisCo) activity > RuBisCo assembly > CPN60 chaperonin heterodimer (6); Photosynthesis > calvin cycle > ribulose-1,5-bisphosphat carboxylase/oxygenase (RuBisCo) activity > RuBisCo assembly > auxiliary co-chaperone (CPN20) (2); Photosynthesis > calvin cycle > ribulose-1,5-bisphosphat carboxylase/oxygenase (RuBisCo) activity > RuBisCo assembly > auxiliary co-chaperone (CPN10) (1); Photosynthesis > calvin cycle > ribulose-1,5-bisphosphat carboxylase/oxygenase (RuBisCo) activity > RuBisCo assembly > assembly factor (RbcX) (3); Photosynthesis > calvin cycle > ribulose-1,5-bisphosphat carboxylase/oxygenase (RuBisCo) activity > RuBisCo assembly > assembly factor (RAF1) (1); Photosynthesis > calvin cycle > ribulose-1,5-bisphosphat carboxylase/oxygenase (RuBisCo) activity > RuBisCo assembly > assembly factor (RAF2) (1)

Photosynthesis > calvin cycle > ribulose-1,5-bisphosphat carboxylase/oxygenase (RuBisCo) activity > RuBisCo assembly > CPN60 chaperonin heterodimer (6):
CAN.G149.7, CAN.G2109.2, CAN.G438.7, CAN.G309.20, CAN.G184.12, CAN.G270.13

Photosynthesis > calvin cycle > ribulose-1,5-bisphosphat carboxylase/oxygenase (RuBisCo) activity > RuBisCo assembly > auxiliary co-chaperone (CPN20) (2):
CAN.G63.6, CAN.G1661.28

Photosynthesis > calvin cycle > ribulose-1,5-bisphosphat carboxylase/oxygenase (RuBisCo) activity > RuBisCo assembly > auxiliary co-chaperone (CPN10) (1):
- CAN.G756.18

Photosynthesis > calvin cycle > ribulose-1,5-bisphosphat carboxylase/oxygenase (RuBisCo) activity > RuBisCo assembly > assembly factor (RbcX) (3):
- CAN.G599.2
- CAN.G1014.43
- CAN.G1560.2

Photosynthesis > calvin cycle > ribulose-1,5-bisphosphat carboxylase/oxygenase (RuBisCo) activity > RuBisCo assembly > assembly factor (RAF1) (1):
- CAN.G582.15

Photosynthesis > calvin cycle > ribulose-1,5-bisphosphat carboxylase/oxygenase (RuBisCo) activity > RuBisCo assembly > assembly factor (RAF2) (1):
- CAN.G77.17
